Organism: Eudyptes chrysocome. Proteins placed by automatic annotation (unreviewed entries).

Member: tetrahydrofolate synthase (EC 6.3.2.17). Genes: FPGS (FQV12_0011223, A0A8J4KU96)
  (6S)-5,6,7,8-tetrahydrofolyl-(gamma-L-Glu)(n) + L-glutamate + ATP = (6S)-5,6,7,8-tetrahydrofolyl-(gamma-L-Glu)(n+1) + ADP + phosphate + H(+) [RHEA:10580]

Pathway: tetrahydrofolylpolyglutamate biosynthesis (cofactor biosynthesis) in Eudyptes chrysocome.
